Nitrogen metabolism - Streptomyces pactum
KEGG pathway spac00910
Organism: Streptomyces pactum (Prokaryotes > Bacteria > Actinomycetota > Streptomyces)
Genes are placed on KEGG's reference pathway by orthology. The organism may not use every step.
Class: Metabolism > Energy metabolism

[Dissimilatory nitrate reduction, nitrate => ammonia (module M00530, complete in this genome)]
1. Nitrate => Nitrite. Nitrite + Acceptor + H2O <=> Nitrate + Reduced acceptor (R00798, EC 1.7.99.-). Catalysed by assimilatory nitrate reductase electron transfer subunit: B1H29_25070; nitrate reductase / nitrite oxidoreductase, alpha subunit: B1H29_06445; nitrate reductase / nitrite oxidoreductase, beta subunit: B1H29_06450; assimilatory nitrate reductase catalytic subunit: B1H29_25115; nitrate reductase gamma subunit: B1H29_06460. Alternatively: Nitrate + Hydroquinone <=> Nitrite + Quinone + H2O (R09497, EC 1.7.5.1). Catalysed by nitrate reductase / nitrite oxidoreductase, alpha subunit: B1H29_06445; nitrate reductase / nitrite oxidoreductase, beta subunit: B1H29_06450; nitrate reductase gamma subunit: B1H29_06460.
2. Nitrite => Ammonia. Ammonia + 3 NAD+ + 2 H2O <=> Nitrite + 3 NADH + 3 H+ (R00787, EC 1.7.1.15). Catalysed by nitrite reductase (NADH) large subunit: B1H29_25065; nitrite reductase (NADH) small subunit: B1H29_25060.

[Further reactions]
Ammonia => L-Glutamine. ATP + L-Glutamate + Ammonia <=> ADP + Orthophosphate + L-Glutamine (R00253, EC 6.3.1.2). Catalysed by glutamine synthetase: B1H29_00785, B1H29_05235, B1H29_26175, B1H29_26330, B1H29_26365, B1H29_29505, B1H29_36275.
L-Glutamate <=> Ammonia. L-Glutamate + NAD+ + H2O <=> 2-Oxoglutarate + Ammonia + NADH + H+ (R00243, EC 1.4.1.2). Catalysed by glutamate dehydrogenase: B1H29_22530.
L-Glutamate <=> Ammonia. L-Glutamate + NADP+ + H2O <=> 2-Oxoglutarate + Ammonia + NADPH + H+ (R00248, EC 1.4.1.13, 1.4.1.4). Catalysed by glutamate dehydrogenase (NADP+): B1H29_15055; glutamate synthase (NADPH) large chain: B1H29_27240; glutamate synthase (NADPH) small chain: gltD (B1H29_27245), gltD (B1H29_27510).
L-Glutamine => L-Glutamate. 2 L-Glutamate + NADP+ <=> L-Glutamine + 2-Oxoglutarate + NADPH + H+ (R00114, EC 1.4.1.13). Catalysed by glutamate synthase (NADPH) large chain: B1H29_27240; glutamate synthase (NADPH) small chain: gltD.
CO2 => HCO3-. HCO3- + H+ <=> CO2 + H2O (R10092, EC 4.2.1.1). Catalysed by carbonic anhydrase: B1H29_08460, B1H29_16995, B1H29_26895.
2-Nitropropane => Nitrite. Ethylnitronate + Oxygen + Reduced FMN <=> Acetaldehyde + Nitrite + FMN + H2O (R00025, EC 1.13.12.16). Catalysed by nitronate monooxygenase: B1H29_24745.

[Other genes on the map]
B1H29_22705: NarK family nitrate/nitrite MFS transporter [K02575]

[Modules complete in this genome]
Dissimilatory nitrate reduction, nitrate => ammonia (M00530)
